MapMan bin: Amino acid metabolism > biosynthesis > glutamate family > glutamate-derived amino acids > arginine > argininosuccinate lyase
Species: Magnolia biondii
Database: MapMan bin assignment (PLAZA 5.0)
Identifier: 4.1.1.1.2.4
Parent bin: Amino acid metabolism > biosynthesis > glutamate family > glutamate-derived amino acids > arginine

Genes assigned to this bin (1):
- MBI16_g12466_MAGBIO
